Gut microbiome atlas model msp_0335: Fatty acid biosynthesis
Organism: unclassified Alistipes (metagenomic species pangenome msp_0335)
44 reactions.
The model file names no subsystems; reactions are grouped by the subsystem or pathway that their identifiers have in BiGG, VMH, KEGG or MetaCyc, so a group may be only a fragment of its pathway.

1. Acetyl-CoA:carbon-dioxide ligase (ADP-forming), EC 6.4.1.2
   ATP + Acetyl-CoA + H2CO3 <=> ADP + Phosphate + H+ + Malonyl-CoA  (cytosol)

2. malonyl-ACP:[acyl-carrier-protein] transferase, EC 2.3.1.0, 2.3.1.39, 2.3.1.85, 2.3.1.86
   Malonyl-CoA + ACP <=> CoA + Malonyl-acyl-carrierprotein-  (cytosol)

3. Octanoyl-[acyl-carrier protein]:malonyl-[acyl-carrier-protein], EC 2.3.1.41, 2.3.1.85, 2.3.1.86, 2.3.1.179, 2.3.1.180
   H+ + Octanoyl-ACP + Malonyl-acyl-carrierprotein- => CO2 + 3-oxodecanoyl-acp + ACP  (cytosol)

4. (3R)-3-Hydroxydecanoyl-[acyl-carrier-protein]:NADP+ oxidoreductase, EC 1.1.1.100, 2.3.1.85, 2.3.1.86
   NADPH + H+ + 3-oxodecanoyl-acp => NADP + (R)-3-Hydroxydecanoyl-[acyl-carrier protein]  (cytosol)

5. (3R)-3-Hydroxybutanoyl-[acyl-carrier-protein] hydro-lyase, EC 2.3.1.85, 2.3.1.86, 4.2.1.58, 4.2.1.60, 4.2.1.61
   (R)-3-Hydroxydecanoyl-[acyl-carrier protein] <=> H2O + (2E)-Decenoyl-[acp]  (cytosol)

6. Decanoyl-[acyl-carrier protein]:malonyl-CoA, EC 1.3.1.9, 2.3.1.86
   NADH + H+ + (2E)-Decenoyl-[acp] => NAD + Decanoyl-ACP  (cytosol)

7. Decanoyl-[acyl-carrier protein]:malonyl-[acyl-carrier-protein], EC 2.3.1.41, 2.3.1.85, 2.3.1.86, 2.3.1.179, 2.3.1.180
   H+ + Decanoyl-ACP + Malonyl-acyl-carrierprotein- => CO2 + 3-oxododecanoyl-acp + ACP  (cytosol)

8. (3R)-3-Hydroxydodecanoyl-[acyl-carrier-protein]:NADP+ oxidoreductase, EC 1.1.1.100, 2.3.1.85, 2.3.1.86
   NADPH + H+ + 3-oxododecanoyl-acp => NADP + D-3-Hydroxydodecanoyl-[acp]  (cytosol)

9. (3R)-3-Hydroxybutanoyl-[acyl-carrier-protein] hydro-lyase, EC 2.3.1.85, 2.3.1.86, 4.2.1.58, 4.2.1.60, 4.2.1.61
   D-3-Hydroxydodecanoyl-[acp] <=> H2O + (2E)-Dodecenoyl-[acp]  (cytosol)

10. Dodecanoyl-[acyl-carrier protein]:malonyl-CoA, EC 1.3.1.9, 2.3.1.86
   NADH + H+ + (2E)-Dodecenoyl-[acp] => NAD + Dodecanoyl-ACP  (cytosol)

11. dodecanoyl-[acyl-carrier-protein]:malonyl-[acyl-carrier-protein], EC 2.3.1.41, 2.3.1.85, 2.3.1.86, 2.3.1.179, 2.3.1.180
   H+ + Dodecanoyl-ACP + Malonyl-acyl-carrierprotein- => CO2 + 3-oxotetradecanoyl-acp + ACP  (cytosol)

12. (3R)-3-Hydroxytetradecanoyl-[acyl-carrier-protein]:NADP+, EC 1.1.1.100, 2.3.1.85, 2.3.1.86
   NADPH + H+ + 3-oxotetradecanoyl-acp => NADP + HMA  (cytosol)

13. (3R)-3-Hydroxypalmitoyl-[acyl-carrier-protein] hydro-lyase, EC 2.3.1.85, 2.3.1.86, 4.2.1.61
   HMA <=> H2O + (2E)-Tetradecenoyl-[acp]  (cytosol)

14. Tetradecanoyl-[acyl-carrier protein]:malonyl-CoA, EC 1.3.1.9, 2.3.1.86
   NADH + H+ + (2E)-Tetradecenoyl-[acp] => NAD + Myristoyl-ACP  (cytosol)

15. Tetradecanoyl-[acyl-carrier protein]:malonyl-[acyl-carrier-protein], EC 2.3.1.41, 2.3.1.85, 2.3.1.86, 2.3.1.179, 2.3.1.180
   H+ + Myristoyl-ACP + Malonyl-acyl-carrierprotein- => CO2 + 3-oxohexadecanoyl-acp + ACP  (cytosol)

16. (3R)-3-Hydroxypalmitoyl-[acyl-carrier-protein]:NADP+ oxidoreductase, EC 1.1.1.100, 2.3.1.85, 2.3.1.86
   NADPH + H+ + 3-oxohexadecanoyl-acp => NADP + R-3-hydroxypalmitoyl-acyl-carrierprotein-  (cytosol)

17. (3R)-3-Hydroxypalmitoyl-[acyl-carrier-protein] hydro-lyase, EC 2.3.1.85, 2.3.1.86, 4.2.1.61
   R-3-hydroxypalmitoyl-acyl-carrierprotein- <=> H2O + (2E)-Hexadecenoyl-[acp]  (cytosol)

18. Hexadecanoyl-[acyl-carrier protein]:malonyl-CoA, EC 1.3.1.9, 2.3.1.86
   NADH + H+ + (2E)-Hexadecenoyl-[acp] => NAD + hexadecanoyl-acp  (cytosol)

19. Hexadecanoyl-[acyl-carrier protein:malonyl-CoA, EC 1.3.1.10, 2.3.1.85
   NADPH + H+ + (2E)-Hexadecenoyl-[acp] => NADP + hexadecanoyl-acp  (cytosol)

20. Tetradecanoyl-[acyl-carrier protein]:malonyl-CoA, EC 1.3.1.10, 2.3.1.85
   NADPH + H+ + (2E)-Tetradecenoyl-[acp] => NADP + Myristoyl-ACP  (cytosol)

21. Dodecanoyl-[acyl-carrier-protein] hydrolase, EC 3.1.2.21, 3.1.2.14
   H2O + Dodecanoyl-ACP => H+ + ddca + ACP  (cytosol)

22. Dodecanoyl-[acyl-carrier protein]: malonyl-CoA, EC 1.3.1.10, 2.3.1.85
   NADPH + H+ + (2E)-Dodecenoyl-[acp] => NADP + Dodecanoyl-ACP  (cytosol)

23. fatty-acyl-ACP hydrolase, EC 3.1.2.14, 3.1.2.-
   H2O + Decanoyl-ACP => H+ + Decanoate + ACP  (cytosol)

24. Decanoyl-[acyl-carrier protein]:malonyl-CoA, EC 1.3.1.10, 2.3.1.85
   NADPH + H+ + (2E)-Decenoyl-[acp] => NADP + Decanoyl-ACP  (cytosol)

25. butyryl-[acyl-carrier protein]:malonyl-[acyl-carrier-protein], EC 2.3.1.41, 2.3.1.85, 2.3.1.86, 2.3.1.179, 2.3.1.180
   H+ + Butyryl-ACP + Malonyl-acyl-carrierprotein- => CO2 + 3-Oxohexanoyl-[acp] + ACP  (cytosol)

26. (3R)-3-Hydroxyhexanoyl-[acyl-carrier-protein]:NADP+ oxidoreductase, EC 1.1.1.100, 2.3.1.85, 2.3.1.86
   NADPH + H+ + 3-Oxohexanoyl-[acp] => NADP + D-3-Hydroxyhexanoyl-[acp]  (cytosol)

27. (3R)-3-Hydroxybutanoyl-[acyl-carrier-protein] hydro-lyase, EC 2.3.1.85, 2.3.1.86, 4.2.1.58
   D-3-Hydroxyhexanoyl-[acp] <=> H2O + (2E)-Hexenoyl-[acp]  (cytosol)

28. Hexanoyl-[acyl-carrier protein]:malonyl-CoA, EC 1.3.1.9, 2.3.1.86
   NADH + H+ + (2E)-Hexenoyl-[acp] => NAD + Hexanoyl-ACP  (cytosol)

29. hexanoyl-[acyl-carrier protein]:malonyl-[acyl-carrier-protein], EC 2.3.1.41, 2.3.1.85, 2.3.1.86, 2.3.1.179, 2.3.1.180
   H+ + Hexanoyl-ACP + Malonyl-acyl-carrierprotein- => CO2 + 3-oxooctanoyl-acp + ACP  (cytosol)

30. (3R)-3-Hydroxyoctanoyl-[acyl-carrier-protein]:NADP+ oxidoreductase, EC 1.1.1.100, 2.3.1.85, 2.3.1.86
   NADPH + H+ + 3-oxooctanoyl-acp => NADP + (R)-3-Hydroxyoctanoyl-[acyl-carrier protein]  (cytosol)

31. (3R)-3-Hydroxybutanoyl-[acyl-carrier-protein] hydro-lyase, EC 2.3.1.85, 2.3.1.86, 4.2.1.58, 4.2.1.59, 4.2.1.61
   (R)-3-Hydroxyoctanoyl-[acyl-carrier protein] <=> H2O + (2E)-Octenoyl-[acp]  (cytosol)

32. Octanoyl-[acyl-carrier protein]:malonyl-CoA, EC 1.3.1.9, 2.3.1.86
   NADH + H+ + (2E)-Octenoyl-[acp] => NAD + Octanoyl-ACP  (cytosol)

33. fatty-acyl-ACP hydrolase, EC 3.1.2.14, 3.1.2.-
   H2O + Octanoyl-ACP => H+ + octanoate + ACP  (cytosol)

34. Octanoyl-[acyl-carrier protein]:malonyl-CoA, EC 1.3.1.10, 2.3.1.85
   NADPH + H+ + (2E)-Octenoyl-[acp] => NADP + Octanoyl-ACP  (cytosol)

35. Hexanoyl-[acyl-carrier protein]:oxoacyl- and enoyl-reducing and, EC 1.3.1.10, 2.3.1.85
   NADPH + H+ + (2E)-Hexenoyl-[acp] => NADP + Hexanoyl-ACP  (cytosol)

36. Acyl-[acyl-carrier-protein]:malonyl-[acyl-carrier-protein], EC 2.3.1.41, 2.3.1.85, 2.3.1.86, 2.3.1.179, 2.3.1.180
   H+ + Malonyl-acyl-carrierprotein- + Acetyl-ACP => CO2 + Acetoacetyl-ACP + ACP  (cytosol)

37. (3R)-3-Hydroxybutanoyl-[acyl-carrier protein]:NADP+ oxidoreductase, EC 1.1.1.100, 2.3.1.85, 2.3.1.86
   NADP + (R)-3-Hydroxybutanoyl-[acyl-carrier protein] <=> NADPH + H+ + Acetoacetyl-ACP  (cytosol)

38. Palmitate:CoA ligase (AMP-forming), EC 6.2.1.3
   ATP + CoA + H+ + Palmitate => PPi + AMP + Palmitoyl-CoA  (cytosol)

39. (3R)-3-Hydroxybutanoyl-[acyl-carrier-protein] hydro-lyase, EC 4.2.1.58
   (R)-3-Hydroxybutanoyl-[acyl-carrier protein] <=> H2O + But-2-enoyl-[acyl-carrier protein]  (cytosol)

40. Butyryl-[acyl-carrier protein]:malonyl-CoA, EC 1.3.1.9, 2.3.1.86
   NADH + H+ + But-2-enoyl-[acyl-carrier protein] => NAD + Butyryl-ACP  (cytosol)

41. Butyryl-[acyl-carrier protein]:malonyl-CoA, EC 1.3.1.10
   NADPH + H+ + But-2-enoyl-[acyl-carrier protein] => NADP + Butyryl-ACP  (cytosol)

42. 3oxoacyl-acp reductase (c18:0), EC 1.1.1.100
   NADPH + H+ + 3-Oxostearoyl-[acp] => NADP + 3-Hydroxystearoyl-[acp]  (cytosol)

43. 3hydroxyacyl-acp dehydratase (c18:0), EC 4.2.1.-
   H2O + (2E)-Octadecenoyl-[acp] => 3-Hydroxystearoyl-[acp]  (cytosol)

44. rxn07579, EC 1.3.1.-
   NADH + H+ + (2E)-Octadecenoyl-[acp] => NAD + Stearoyl-[acyl-carrier protein]  (cytosol)